Organism: Solanum tuberosum
Source: MapMan bin assignment (PLAZA 5.0)

Genes assigned to this bin (40):
PGSC0003DMG400004816, LOC102589618, PGSC0003DMG400023655, LOC102580573, LOC102597915, LOC102583471, LOC102585090, PGSC0003DMG400047053, LOC102589368, PGSC0003DMG400011320, PGSC0003DMG400006066, PGSC0003DMG400024106, LOC107063247, PGSC0003DMG400011223, PGSC0003DMG400045068, PGSC0003DMG400003966, LOC102603352, PGSC0003DMG400029960, PGSC0003DMG400029254, PGSC0003DMG400027717, PGSC0003DMG400023591, PGSC0003DMG400001958, PGSC0003DMG400013063, LOC102579079, LOC102588716,
LOC102583226, LOC102600367, LOC102583649, LOC102603735, PGSC0003DMG400004118, LOC102592022, LOC102592666, PGSC0003DMG401004120, LOC102600872, PGSC0003DMG400002752, PGSC0003DMG400003986, LOC102588304, LOC102594237, PGSC0003DMG402004120, PGSC0003DMG400000553

MapMan bin: Solute transport > carrier-mediated transport > DMT superfamily > solute transporter (UmamiT)
Identifier: 24.2.1.5
Parent bin: Solute transport > carrier-mediated transport > DMT superfamily
